EMBL GEMs Salimicrobium flavidum DSM 23127: Nucleotides and nucleic acids
Organism: Salimicrobium flavidum DSM 23127
14 reactions and 8 genes.
The model file names no subsystems; reactions are grouped by the subsystem or pathway that their identifiers have in BiGG, VMH, KEGG or MetaCyc, so a group may be only a fragment of its pathway.

reaction | equation | compartment | EC | gene rule | PMID
3NUCLE1: 3  nucleotidase  3  AMP | H2O + 3'-AMP → Adenosine + Phosphate | cytosol | 3.1.3.6 | WP_084193632.1 | -
3NUCLE2: 3  nucleotidase  3  UMP | H2O + 3'-UMP → Phosphate + Uridine | cytosol | 3.1.3.6 | WP_084193632.1 | -
3NUCLE3: 3  nucleotidase  3  cMP | H2O + 3'-cmp → Cytidine + Phosphate | cytosol | 3.1.3.6 | WP_084193632.1 | -
3NUCLE4: 3  nucleotidase  guanosine 3  phosphate | H2O + 3'-GMP → Guanosine + Phosphate | cytosol | 3.1.3.6 | WP_084193632.1 | -
ADADir: Deoxycytidine kinase | ATP + Deoxycytidine → ADP + DCMP + H+ | cytosol | 2.7.1.145, 2.7.1.213, 2.7.1.74 | WP_076559669.1 | -
DINSK: Deoxyinosine kinase | ATP + Deoxyinosine → ADP + DIMP | cytosol | - | WP_076559667.1 | -
NADK1: NAD kinase  GTP | GTP + Nicotinamide adenine dinucleotide → GDP + H+ + Nicotinamide adenine dinucleotide phosphate | cytosol | 2.7.1.23 | WP_076558839.1 | -
NADK2: NAD kinase  dATP | DATP + Nicotinamide adenine dinucleotide → DADP + H+ + Nicotinamide adenine dinucleotide phosphate | cytosol | 2.7.1.23 | WP_076558839.1 | -
NADK3: NAD kinase  dGTP | DGTP + Nicotinamide adenine dinucleotide → DGDP + H+ + Nicotinamide adenine dinucleotide phosphate | cytosol | 2.7.1.23 | WP_076558839.1 | -
NADK4: NAD kinase  dCTP | DCTP + Nicotinamide adenine dinucleotide → DCDP + H+ + Nicotinamide adenine dinucleotide phosphate | cytosol | 2.7.1.23 | WP_076558839.1 | -
NADK5: NAD kinase  dTTP | DTTP + Nicotinamide adenine dinucleotide → DTDP + H+ + Nicotinamide adenine dinucleotide phosphate | cytosol | 2.7.1.23 | WP_076558839.1 | -
PRFGS_1: Phosphoribosylformylglycinamidine synthase | ATP + N2-Formyl-N1-(5-phospho-D-ribosyl)glycinamide + L-Glutamine + H2O → ADP + 2-(Formamido)-N1-(5-phospho-D-ribosyl)acetamidine + L-Glutamate + 2 H+ + Phosphate | cytosol | 6.3.5.3 | WP_076560206.1 and WP_076560207.1 and WP_076560208.1 | -
PRAIS_1: Phosphoribosylaminoimidazole synthetase | ATP + 2-(Formamido)-N1-(5-phospho-D-ribosyl)acetamidine → ADP + 5-amino-1-(5-phospho-D-ribosyl)imidazole + H+ + Phosphate | cytosol | 6.3.3.1 | WP_076560211.1 | -
URIC: Uricase | 2 H2O + O2 + Urate → Allantoin + CO2 + Hydrogen peroxide | cytosol | 1.7.3.3 | - | -